Organism: Erythrobacter mangrovi. Proteins placed by automatic annotation (unreviewed entries).

Sub-pathway: dimethylallyl diphosphate from (2E)-4-hydroxy-3-methylbutenyl diphosphate
Step 1 of 1: 4-hydroxy-3-methylbut-2-enyl diphosphate reductase (EC 1.17.7.4). Genes: ispH (HQR01_01635, A0A7D3XG38)
  dimethylallyl diphosphate + 2 oxidized [2Fe-2S]-[ferredoxin] + H2O = (2E)-4-hydroxy-3-methylbut-2-enyl diphosphate + 2 reduced [2Fe-2S]-[ferredoxin] + 2 H(+) [RHEA:24825]
  isopentenyl diphosphate + 2 oxidized [2Fe-2S]-[ferredoxin] + H2O = (2E)-4-hydroxy-3-methylbut-2-enyl diphosphate + 2 reduced [2Fe-2S]-[ferredoxin] + 2 H(+) [RHEA:24488]

Pathway: dimethylallyl diphosphate biosynthesis (isoprenoid biosynthesis) in Erythrobacter mangrovi.
